RNA processing > pre-mRNA splicing > U2-type-intron-specific major spliceosome > U4/U6 U5 small nuclear ribonucleoprotein particle (snRNP) > protein factor (PRPF3)
Anthoceros agrestis, MapMan bin assignment (PLAZA 5.0)

Identifier: 16.2.1.5.3
Parent bin: RNA processing > pre-mRNA splicing > U2-type-intron-specific major spliceosome > U4/U6 U5 small nuclear ribonucleoprotein particle (snRNP)

Genes assigned to this bin (1):
- AagrBONN_evm.TU.Sc2ySwM_117.140
